Organism: Bos taurus

Ligands in cell-cell communication lists:
- IL17A (Interleukin-17A): listed by ConnectomeDB2025; inferred from the human pair; PMID 18684971
- IL17F: listed by ConnectomeDB2025; inferred from the human pair; PMID 18684971

Receptor: IL17RC